# DNA replication - Thermodesulfobium acidiphilum
KEGG pathway taci03030
Organism: Thermodesulfobium acidiphilum (Prokaryotes > Bacteria > Thermodesulfobiota > Thermodesulfobium)
Genes are placed on KEGG's reference pathway by orthology. The organism may not use every step.
Only part of this genome's gene assignments is listed here.
Class: Genetic Information Processing > Replication and repair

## Genes
- TDSAC_0952: replicative DNA helicase [K02314; EC 5.6.2.3]
- TDSAC_0266: DNA primase [K02316; EC 2.7.7.101]
- TDSAC_0419: replicative DNA polymerase I [K02319; EC 2.7.7.7]
- TDSAC_0664: DNA polymerase-3 subunit alpha [K02337; EC 2.7.7.7]
- TDSAC_0002: DNA polymerase III, beta subunit [K02338; EC 2.7.7.7]
- TDSAC_0238: DNA polymerase-3 subunit gamma/tau [K02343; EC 2.7.7.7]
- TDSAC_0262: single-strand DNA-binding protein [K03111]
- TDSAC_0872: RNase HII [K03470; EC 3.1.26.4]
- TDSAC_0423: ribonuclease HIII [K03471; EC 3.1.26.4]
